Vesicle trafficking > post-Golgi trafficking > vesicle tethering > RAB5-RAB7-dependent pathway > MON1-CCZ1 RAB7 nucleotide exchange factor complex > component CCZ1
Tarenaya hassleriana, MapMan bin assignment (PLAZA 5.0)

Identifier: 22.3.4.5.5.2
Parent bin: Vesicle trafficking > post-Golgi trafficking > vesicle tethering > RAB5-RAB7-dependent pathway > MON1-CCZ1 RAB7 nucleotide exchange factor complex

Genes assigned to this bin (2):
- THA.LOC104813307
- THA.LOC104814015
